# RNA biosynthesis > RNA polymerase II-dependent transcription > transcription co-activation > MEDIATOR complex > other components

Organism: Acer truncatum
Source: MapMan bin assignment (PLAZA 5.0)

RNA biosynthesis > RNA polymerase II-dependent transcription > transcription co-activation > MEDIATOR complex > other components > component MED25 (2):
- Atru.chr11.1338
- Atru.chr11.1335

RNA biosynthesis > RNA polymerase II-dependent transcription > transcription co-activation > MEDIATOR complex > other components > component MED26 (1):
- Atru.chr1.1386

RNA biosynthesis > RNA polymerase II-dependent transcription > transcription co-activation > MEDIATOR complex > other components > component MED34 (1):
Atru.chr6.2110

Identifier: 15.3.4.4.5
Parent bin: RNA biosynthesis > RNA polymerase II-dependent transcription > transcription co-activation > MEDIATOR complex
Child terms with annotated genes: RNA biosynthesis > RNA polymerase II-dependent transcription > transcription co-activation > MEDIATOR complex > other components > component MED25 (2); RNA biosynthesis > RNA polymerase II-dependent transcription > transcription co-activation > MEDIATOR complex > other components > component MED26 (1); RNA biosynthesis > RNA polymerase II-dependent transcription > transcription co-activation > MEDIATOR complex > other components > component MED34 (1)
